pyrimidine deoxyribonucleotides de novo biosynthesis III in Chlorella ohadii
Subsystem of Chlorella Ohadii GEM (fayazsoleymani/c_ohadii_GEM), a genome-scale metabolic model of Chlorella ohadii. It holds 6 reactions and 10 genes.
The model file names no subsystems; reactions are grouped by the subsystem or pathway that their identifiers have in BiGG, VMH, KEGG or MetaCyc, so a group may be only a fragment of its pathway.

1. dTDP kinase, EC 2.7.4.6
   dTDP + ATP → dTTP + ADP  (cytoplasm)
   Genes: (KAI7844367.1 and KAI7845218.1 and KAI7845554.1) or KAI7839914.1 or KAI7840054.1

2. dUTP diphosphatase;dUTP pyrophosphohydrolase;deoxyuridine 5'-triphosphate nucleotidohydrolase, EC 3.6.1.23, 3.6.1.9
   H2O [mitochondrion] + dUTP [mitochondrion] + 5.79014e-05 prot_KAI7843526.1 [0] → H+ [mitochondrion] + diphosphate [mitochondrion] + dUMP [mitochondrion]
   Genes: KAI7844965.1

3. UDP reductase, EC 1.17.4.1
   Red-Thioredoxin + UDP → dUDP + Ox-Thioredoxin + H2O  (cytoplasm)
   Genes: KAI7841796.1 or KAI7836306.1 or KAI7846232.1 or KAI7846233.1

4. dUDP kinase, EC 2.7.4.6
   dUDP [cytoplasm] + ATP [cytoplasm] → pmet_DUDPKIN-RXN [0]
   Genes: (KAI7844367.1 and KAI7845218.1) or KAI7840054.1

5. CDP reductase, EC 1.17.4.1
   CDP + Red-Thioredoxin → dCDP + Ox-Thioredoxin + H2O  (cytoplasm)
   Genes: KAI7841796.1 or KAI7836306.1 or KAI7846232.1 or KAI7846233.1

6. dCDP kinase, EC 2.7.4.6
   dCDP [cytoplasm] + ATP [cytoplasm] → pmet_DCDPKIN-RXN [0]
   Genes: (KAI7844367.1 and KAI7845218.1 and KAI7845554.1) or KAI7839914.1 or KAI7840054.1

Genes: KAI7844367.1, KAI7845218.1, KAI7845554.1, KAI7839914.1, KAI7840054.1, KAI7844965.1, KAI7841796.1, KAI7836306.1, KAI7846232.1, KAI7846233.1